One subsystem of AGORA2 Bacteroides uniformis ERR2230119, a genome-scale metabolic model of Bacteroides uniformis ERR2230119, version 2.01: 25 reactions and 22 genes.

1. 4-amino-4-deoxychorismate synthase, EC 2.6.1.85
   chorismate + L-glutamine -> 4-amino-4-deoxychorismate + L-glutamate  (cytosol)
   Genes: ERR2230119.contigs.RAST.CDS.876 or ERR2230119.contigs.RAST.CDS.876 or ERR2230119.contigs.RAST.CDS.329
   MetaNetX MNXR30623

2. 4-aminobenzoate synthase, EC 4.1.3.38
   4-amino-4-deoxychorismate -> 4-Aminobenzoate + H+ + Pyruvate  (cytosol)
   Genes: ERR2230119.contigs.RAST.CDS.330
   MetaNetX MNXR467

3. dihydropteroate synthase, EC 2.5.1.15
   2-Amino-4-hydroxy-6-hydroxymethyl-7,8-dihydropteridine + 4-Aminobenzoate -> Dihydropteroate + H2O  (cytosol)
   Genes: ERR2230119.contigs.RAST.CDS.4223
   MetaNetX MNXR1587

4. dihydrofolate synthase, EC 6.3.2.12
   ATP + Dihydropteroate + L-glutamate -> ADP + 7,8-Dihydrofolate + H+ + phosphate  (cytosol)
   Genes: ERR2230119.contigs.RAST.CDS.3499 and ERR2230119.contigs.RAST.CDS.3499
   MetaNetX MNXR32670

5. dihydrofolate reductase, EC 1.5.1.3
   7,8-Dihydrofolate + NADP+ <-> Folate + NADPH  (cytosol)
   Genes: ERR2230119.contigs.RAST.CDS.2698 or ERR2230119.contigs.RAST.CDS.3606
   MetaNetX MNXR2269

6. Dihydrofolate Reductase, EC 1.5.1.3
   7,8-Dihydrofolate + H+ + NADPH <-> NADP+ + 5,6,7,8-Tetrahydrofolate  (cytosol)
   Genes: ERR2230119.contigs.RAST.CDS.3606 or ERR2230119.contigs.RAST.CDS.2698
   Rhea 15012; KEGG R00939; MetaNetX MNXR97401

7. TetrahydrofolateL-glutamate gamma-ligase (ADP-forming), EC 6.3.2.17
   ATP + L-glutamate + 5,6,7,8-Tetrahydrofolate -> ADP + H+ + phosphate + Tetrahydrofolyl-[Glu](2)  (cytosol)
   Genes: ERR2230119.contigs.RAST.CDS.3499 and ERR2230119.contigs.RAST.CDS.3499
   MetaNetX MNXR82872

8. Formate-Tetrahydrofolate Ligase, EC 6.3.2.17
   ATP + Formate + 5,6,7,8-Tetrahydrofolate -> 10-Formyltetrahydrofolate + ADP + phosphate  (cytosol)
   Genes: ERR2230119.contigs.RAST.CDS.1953
   MetaNetX MNXR2319

9. Folylpolyglutamate Synthetase (10Fthf), EC 6.3.2.17
   10-Formyltetrahydrofolate + ATP + 4 L-glutamate -> 10-formyltetrahydrofolate-[Glu](5) + ADP + 3 H2O + H+ + phosphate  (cytosol)
   Genes: ERR2230119.contigs.RAST.CDS.3499 and ERR2230119.contigs.RAST.CDS.3499
   MetaNetX MNXR81305

10. formyltetrahydrofolate deformylase, EC 3.5.1.10
   10-Formyltetrahydrofolate + H2O -> Formate + H+ + 5,6,7,8-Tetrahydrofolate  (cytosol)
   Genes: ERR2230119.contigs.RAST.CDS.3474
   MetaNetX MNXR2317

11. Glutamate formiminotransferase (EC 2.1.2.5) @ Glutamate formyltransferase
   5-Formiminotetrahydrofolate + L-glutamate <-> N-Formimidoyl-L-glutamate + H+ + 5,6,7,8-Tetrahydrofolate  (cytosol)
   Genes: ERR2230119.contigs.RAST.CDS.396
   MetaNetX MNXR32839

12. Methenyltetrahydrofolate Cyclohydrolase, EC 3.5.4.9
   H2O + 5,10-Methenyltetrahydrofolate <-> 10-Formyltetrahydrofolate + H+  (cytosol)
   Genes: ERR2230119.contigs.RAST.CDS.1953 or (ERR2230119.contigs.RAST.CDS.3408 and ERR2230119.contigs.RAST.CDS.3408)
   Rhea 23703; KEGG R01655; MetaNetX MNXR101748

13. dihydropteroate synthase, EC 2.5.1.15
   2-Amino-4-hydroxy-6-hydroxymethyl-7,8-dihydropteridine diphosphate + 4-Aminobenzoate -> Dihydropteroate + Diphosphate  (cytosol)
   Genes: ERR2230119.contigs.RAST.CDS.4223
   MetaNetX MNXR69004

14. alkaline phosphatase (Dihydroneopterin), EC 3.1.3.1
   7,8-dihydroneopterin 3-triphosphate(4-) + 3 H2O -> Dihydroneopterin + 2 H+ + 3 phosphate  (cytosol)
   Genes: ERR2230119.contigs.RAST.CDS.2488 or ERR2230119.contigs.RAST.CDS.4234 or ERR2230119.contigs.RAST.CDS.1029
   MetaNetX MNXR603

15. dihydroneopterin aldolase, EC 4.1.2.25
   Dihydroneopterin -> 2-Amino-4-hydroxy-6-hydroxymethyl-7,8-dihydropteridine + glycolaldehyde  (cytosol)
   Genes: ERR2230119.contigs.RAST.CDS.1097
   MetaNetX MNXR1567

16. 2-amino-4-hydroxy-6-hydroxymethyldihydropteridine diphosphokinase, EC 2.7.6.3
   2-Amino-4-hydroxy-6-hydroxymethyl-7,8-dihydropteridine + ATP -> 2-Amino-4-hydroxy-6-hydroxymethyl-7,8-dihydropteridine diphosphate + AMP + H+  (cytosol)
   Genes: ERR2230119.contigs.RAST.CDS.1961 or ERR2230119.contigs.RAST.CDS.513
   MetaNetX MNXR55638

17. Meso-diaminopimelate D-dehydrogenase, EC 1.4.1.16
   meso-2,6-Diaminoheptanedioate + H2O + NADP+ <-> H+ + L-2-Amino-6-oxopimelate + NADPH + Ammonium  (cytosol)
   Genes: ERR2230119.contigs.RAST.CDS.2568
   MetaNetX MNXR93769

18. Formiminotetrahydrofolate Cyclodeaminase (Ec 4.3.1.4), EC 3.2.1.18
   5-Formiminotetrahydrofolate + 2 H+ <-> 5,10-Methenyltetrahydrofolate + Ammonium  (cytosol)
   Genes: ERR2230119.contigs.RAST.CDS.394
   MetaNetX MNXR82885

19. Methylenetetrahydrofolate Dehydrogenase (NADP), EC 1.5.1.5
   5,10-Methylenetetrahydrofolate + NADP+ <-> 5,10-Methenyltetrahydrofolate + NADPH  (cytosol)
   Genes: ERR2230119.contigs.RAST.CDS.3408 and ERR2230119.contigs.RAST.CDS.3408
   Rhea 22815; KEGG R01220; MetaNetX MNXR101749

20. 5-Formethyltetrahydrofolate Cyclo-Ligase, EC 6.3.3.2
   5-formyltetrahydrofolate(2-) + ATP -> ADP + 5,10-Methenyltetrahydrofolate + phosphate  (cytosol)
   Genes: ERR2230119.contigs.RAST.CDS.3743
   Rhea 10491; KEGG R02301; MetaNetX MNXR99668

21. methylenetetrahydrofolate reductase NADPH2, EC 1.5.1.20
   5-Methyltetrahydrofolate + NADP+ <-> 2 H+ + 5,10-Methylenetetrahydrofolate + NADPH  (cytosol)
   Genes: ERR2230119.contigs.RAST.CDS.2253
   MetaNetX MNXR3645

22. GTP 7, 8-8, 9-Dihydrolase, EC 3.5.4.16
   GTP + H2O -> Formamidopyrimidine nucleoside triphosphate  (cytosol)
   Genes: ERR2230119.contigs.RAST.CDS.2867
   MetaNetX MNXR2834

23. Formamidopyrimidine Nucleoside Triphosphate 7, 8-8, 9-Dihydrolase, EC 3.5.4.16
   Formamidopyrimidine nucleoside triphosphate + H2O -> 2,5-Diaminopyrimidine nucleoside triphosphate + Formate + H+  (cytosol)
   Genes: ERR2230119.contigs.RAST.CDS.2867
   MetaNetX MNXR85297

24. GTP 7, 8-8, 9-Dihydrolase, EC 3.5.4.16
   2,5-Diaminopyrimidine nucleoside triphosphate -> 2,5-Diamino-6-(5-triphosphoryl-3,4-trihydroxy-2-oxopentyl)- amino-4-oxopyrimidine  (cytosol)
   Genes: ERR2230119.contigs.RAST.CDS.2867
   MetaNetX MNXR74388

25. 2-Amino-4-Hydroxy-6- (Erythro-1, 2, 3-Trihydroxypropyl) Dihydropteridine Triphosphate 7, 8-8, 9-Dihydrolase, EC 3.5.4.16
   7,8-dihydroneopterin 3-triphosphate(4-) + H2O -> 2,5-Diamino-6-(5-triphosphoryl-3,4-trihydroxy-2-oxopentyl)- amino-4-oxopyrimidine  (cytosol)
   Genes: ERR2230119.contigs.RAST.CDS.2867
   MetaNetX MNXR74304

Subsystem: Folate metabolism